MapMan bin: Cellular respiration > oxidative phosphorylation > ATP synthase complex > peripheral MF1 subcomplex > subunit delta_
Species: Marchantia polymorpha
Database: MapMan bin assignment (PLAZA 5.0)
Identifier: 2.4.6.2.5
Parent bin: Cellular respiration > oxidative phosphorylation > ATP synthase complex > peripheral MF1 subcomplex

Genes assigned to this bin (2):
- Mapoly0058s0111
- Mapoly0067s0021
